XMP biosynthesis via salvage pathway in Ureibacillus terrenus

Class: Purine metabolism. Proteins placed by automatic annotation (unreviewed entries).

Sub-pathway: XMP from xanthine
Step 1 of 1: xanthine phosphoribosyltransferase (EC 2.4.2.22). Genes: xpt (FKZ59_11695, A0A540UZ62)
  XMP + diphosphate = xanthine + 5-phospho-alpha-D-ribose 1-diphosphate [RHEA:10800]
